A KEGG organism pathway
Organism: Sphingomonas cannabina (Prokaryotes > Bacteria > Alphaproteobacteria > Sphingomonas)
Genes are placed on KEGG's reference pathway by orthology. The organism may not use every step.

Reaction sequence 1 (genes listed for only part of it):
Step 1: L-Glutamate => 4-Aminobutanoate. Reaction R00261. No gene is listed for this step.
Step 2: 4-Aminobutanoate <=> Succinate semialdehyde. 4-Aminobutanoate + 2-Oxoglutarate <=> Succinate semialdehyde + L-Glutamate (R01648, EC 2.6.1.19). Catalysed by 4-aminobutyrate aminotransferase: gabT (LZK98_01570).
Step 3: Succinate semialdehyde => Succinate. Succinate semialdehyde + NAD+ + H2O <=> Succinate + NADH + H+ (R00713, EC 1.2.1.16). Catalysed by succinate-semialdehyde dehydrogenase / glutarate-semialdehyde dehydrogenase: LZK98_01565, LZK98_13925, LZK98_15940. Alternatively: Succinate semialdehyde + NADP+ + H2O <=> Succinate + NADPH + H+ (R00714, EC 1.2.1.16, 1.2.1.79). Catalysed by succinate-semialdehyde dehydrogenase / glutarate-semialdehyde dehydrogenase: LZK98_01565, LZK98_13925, LZK98_15940.

Further reactions:
* L-Glutamate <=> Ammonia + 2-Oxoglutarate. L-Glutamate + NAD+ + H2O <=> 2-Oxoglutarate + Ammonia + NADH + H+ (R00243, EC 1.4.1.2). Catalysed by glutamate dehydrogenase: LZK98_16435.
* L-Glutamate <=> Ammonia + 2-Oxoglutarate. L-Glutamate + NADP+ + H2O <=> 2-Oxoglutarate + Ammonia + NADPH + H+ (R00248, EC 1.4.1.13). Catalysed by glutamate synthase (NADPH) large chain: gltB (LZK98_00620); glutamate synthase (NADPH) small chain: LZK98_00610.
* L-Glutamine + 2-Oxoglutarate => L-Glutamate. 2 L-Glutamate + NADP+ <=> L-Glutamine + 2-Oxoglutarate + NADPH + H+ (R00114, EC 1.4.1.13). Catalysed by glutamate synthase (NADPH) large chain: gltB; glutamate synthase (NADPH) small chain: LZK98_00610.
* L-Glutamate => L-Glutamine. ATP + L-Glutamate + Ammonia <=> ADP + Orthophosphate + L-Glutamine (R00253, EC 6.3.1.2). Catalysed by glutamine synthetase: glnA (LZK98_07920).
* L-Glutamine => Ammonia + L-Glutamate. L-Glutamine + H2O <=> L-Glutamate + Ammonia (R00256, EC 3.5.1.2, 6.3.5.5). Catalysed by carbamoyl-phosphate synthase large subunit: carB (LZK98_12150); carbamoyl-phosphate synthase small subunit: carA (LZK98_12140); phosphoribosylformylglycinamidine synthase subunit PurQ / glutaminase: purQ (LZK98_09940).
* L-Glutamine => Carbamoyl phosphate. 2 ATP + L-Glutamine + HCO3- + H2O <=> 2 ADP + Orthophosphate + L-Glutamate + Carbamoyl phosphate (R00575, EC 6.3.5.5). Catalysed by carbamoyl-phosphate synthase large subunit: carB; carbamoyl-phosphate synthase small subunit: carA.
* L-Glutamine => D-Glucosamine 6-phosphate. L-Glutamine + D-Fructose 6-phosphate <=> L-Glutamate + D-Glucosamine 6-phosphate (R00768, EC 2.6.1.16). Catalysed by glutamine---fructose-6-phosphate transaminase (isomerizing): glmS (LZK98_08450), LZK98_14750.
* L-Glutamine => 5-Phosphoribosylamine. 5-Phosphoribosylamine + Diphosphate + L-Glutamate <=> L-Glutamine + 5-Phospho-alpha-D-ribose 1-diphosphate + H2O (R01072, EC 2.4.2.14). Catalysed by amidophosphoribosyltransferase: purF (LZK98_10125).
* (S)-1-Pyrroline-5-carboxylate <=> L-Glutamate. (S)-1-Pyrroline-5-carboxylate + NAD+ + 2 H2O <=> L-Glutamate + NADH + H+ (R00707, EC 1.2.1.88). Catalysed by RHH-type transcriptional regulator, proline utilization regulon repressor / proline dehydrogenase / delta 1-pyrroline-5-carboxylate dehydrogenase: putA (LZK98_06825).
* (S)-1-Pyrroline-5-carboxylate <=> L-Glutamate. (S)-1-Pyrroline-5-carboxylate + NADP+ + 2 H2O <=> L-Glutamate + NADPH + H+ (R00708, EC 1.2.1.88). Catalysed by RHH-type transcriptional regulator, proline utilization regulon repressor / proline dehydrogenase / delta 1-pyrroline-5-carboxylate dehydrogenase: putA.
* Pyruvate => L-Alanine. L-Alanine + NAD+ + H2O <=> Pyruvate + Ammonia + NADH + H+ (R00396, EC 1.4.1.1). Catalysed by alanine dehydrogenase: ald (LZK98_14615).
* L-Aspartate <=> Oxaloacetate. L-Aspartate + 2-Oxoglutarate <=> Oxaloacetate + L-Glutamate (R00355, EC 2.6.1.1). Catalysed by aspartate aminotransferase: LZK98_01665.
* L-Aspartate => Oxaloacetate. L-Aspartate + H2O + Oxygen <=> Oxaloacetate + Ammonia + Hydrogen peroxide (R00357, EC 1.4.3.16). Catalysed by L-aspartate oxidase: nadB (LZK98_01945).
* L-Asparagine => L-Aspartate. L-Asparagine + H2O <=> L-Aspartate + Ammonia (R00485, EC 3.5.1.1). Catalysed by L-asparaginase / beta-aspartyl-peptidase: LZK98_05760.
* L-Aspartate <=> L-Asparagine. ATP + L-Aspartate + L-Glutamine + H2O <=> AMP + Diphosphate + L-Asparagine + L-Glutamate (R00578, EC 6.3.5.4). Catalysed by asparagine synthase (glutamine-hydrolysing): LZK98_10630.
* L-Aspartate => N6-(1,2-Dicarboxyethyl)-AMP. GTP + IMP + L-Aspartate <=> GDP + Orthophosphate + N6-(1,2-Dicarboxyethyl)-AMP (R01135, EC 6.3.4.4). Catalysed by adenylosuccinate synthase: LZK98_03325.
* N6-(1,2-Dicarboxyethyl)-AMP => Fumarate. N6-(1,2-Dicarboxyethyl)-AMP <=> Fumarate + AMP (R01083, EC 4.3.2.2). Catalysed by adenylosuccinate lyase: purB (LZK98_16285).
* L-Aspartate => N-Carbamoyl-L-aspartate. Carbamoyl phosphate + L-Aspartate <=> Orthophosphate + N-Carbamoyl-L-aspartate (R01397, EC 2.1.3.2). Catalysed by aspartate carbamoyltransferase catalytic subunit: LZK98_13265.
* L-Aspartate => N-(L-Arginino)succinate. ATP + L-Citrulline + L-Aspartate <=> AMP + Diphosphate + N-(L-Arginino)succinate (R01954, EC 6.3.4.5). Catalysed by argininosuccinate synthase: LZK98_20040.
* N-(L-Arginino)succinate => Fumarate. N-(L-Arginino)succinate <=> Fumarate + L-Arginine (R01086, EC 4.3.2.1). Catalysed by argininosuccinate lyase: argH (LZK98_00180).

This pathway is Alanine, aspartate and glutamate metabolism - Sphingomonas cannabina.
KEGG pathway scab00250
Class: Metabolism > Amino acid metabolism
